One subsystem of AGORA2 Oxalobacter formigenes HOxBLS, a genome-scale metabolic model of Oxalobacter formigenes HOxBLS, version 2.01: 5 reactions and 6 genes.
Reactions are grouped by the subsystem they have in other AGORA2 strains.

1. Glutamine-Fructose-6-Phosphate Transaminase, EC 2.6.1.16
   D-Fructose 6-phosphate + L-glutamine => D-Glucosamine 6-phosphate + L-glutamate  (cytoplasm)
   Genes: 556268.6.2159.peg

2. UDP-N-Acetylglucosamine Diphosphorylase, EC 2.7.7.23
   N-Acetyl-D-glucosamine 1-phosphate + H+ + UTP => Diphosphate + UDP-N-acetyl-alpha-D-glucosamine(2-)  (cytoplasm)
   Genes: 556268.6.2102_5_4.peg

3. UDP-N-Acetylglucosamine 4-Epimerase, EC 5.1.3.7
   UDP-N-acetyl-alpha-D-glucosamine(2-) <=> UDP-N-acetyl-D-galactosamine(2-)  (cytoplasm)
   Genes: 556268.6.peg.1854 or 556268.6.peg.2340

4. UDP-N-acetylglucosamine acyltransferase, EC 2.3.1.129
   (R)-3-Hydroxytetradecanoyl-[acyl-carrier protein] + UDP-N-acetyl-alpha-D-glucosamine(2-) <=> acyl carrier protein + UDP-3-O-(3-hydroxytetradecanoyl)-N-acetylglucosamine  (cytoplasm)
   Genes: 556268.6.peg.765

5. UDP-N-acetylglucosamine 1-carboxyvinyltransferase (EC 2.5.1.7)
   Phosphoenolpyruvate + UDP-N-acetyl-alpha-D-glucosamine(2-) <=> phosphate + UDP-N-acetyl-3-O-(1-carboxyvinyl)-D-glucosamine  (cytoplasm)
   Genes: 556268.6.peg.2373

Subsystem: Aminosugar metabolism